Organism: Corynebacterium glyciniphilum AJ 3170. Proteins placed by automatic annotation (unreviewed entries).

Sub-pathway: CO(2) and NH(3) from urea (urease route)
Step 1 of 1: urease (EC 3.5.1.5). Genes: ureC (CGLY_02125, X5DIJ8), ureA (CGLY_02110, X5E600)
  urea + 2 H2O + H(+) = hydrogencarbonate + 2 NH4(+) [RHEA:20557]

Pathway: urea degradation (nitrogen metabolism) in Corynebacterium glyciniphilum AJ 3170.
